A KEGG organism pathway
Organism: Streptomyces tabacisoli (Prokaryotes > Bacteria > Actinomycetota > Streptomyces)
Genes are placed on KEGG's reference pathway by orthology. The organism may not use every step.
Only part of this genome's gene assignments is listed here.

## Interactions and regulation (reference wiring, genes placed by orthology)
Cobamide coenzyme binds meaB.

## Genes
metH (ABII15_07600): 5-methyltetrahydrofolate--homocysteine methyltransferase [K00548; EC 2.1.1.13]
metH (ABII15_38870): 5-methyltetrahydrofolate--homocysteine methyltransferase [K00548; EC 2.1.1.13]
meaB (ABII15_00935): GTPase [K07588; EC 3.6.5.-]
meaB (ABII15_26345): GTPase [K07588; EC 3.6.5.-]

This pathway is Cobalamin transport and metabolism - Streptomyces tabacisoli.
KEGG pathway stac04980
Class: Organismal Systems > Digestive system
